One subsystem of pAo_NRRL_35890 (panAsp-GEM), a genome-scale metabolic model of Aspergillus oryzae: 54 reactions and 16 genes.

reaction | equation | compartment | EC | gene rule | PMID
Stearoyl-CoA 15-desaturase | NADH + oxygen + 2 hydrogen -> 2 H2O + NAD(+) | cytoplasm | 1.14.19.- | - | -
Acetyl coenzyme A-acyl-carrier-protein transacylase | acetyl-CoA + acyl-carrier protein -> acetyl-[acp] + coenzyme A | cytoplasm | 2.3.1.38 | cluster_243 or cluster_255 | -
3-oxoacyl-[acyl-carrier-protein] synthase I | acetyl-[acp] + malonyl-[acp] -> 3-oxoacyl-[acp] + CO2 + acyl-carrier protein | cytoplasm | 2.3.1.41 | cluster_3521 | -
Malonyl CoA-acyl carrier protein transacylase | malonyl-CoA + acyl-carrier protein <-> coenzyme A + malonyl-[acp] | cytoplasm | 2.3.1.-, 2.3.1.39, 2.3.1.85, 2.3.1.86 | cluster_243 or cluster_255 or cluster_6972 | -
3-oxoacyl-[acyl-carrier-protein] synthase I | butyryl-[acp] + malonyl-[acp] -> 3-oxohexanoyl-[acp] + CO2 + acyl-carrier protein | cytoplasm | 2.3.1.41 | cluster_3521 | -
3-oxoacyl-[acyl-carrier-protein] reductase | 3-oxohexanoyl-[acp] + NADPH <-> 3-hydroxyhexanoyl-[acp] + NADP(+) | cytoplasm | 1.1.1.100 | cluster_14776 and cluster_14925 and cluster_11451 and cluster_5502 and cluster_1736 and cluster_2323 | -
3-oxoacyl-[acyl-carrier-protein] reductase | 3-oxoacyl-[acp] + NADPH <-> 3-hydroxybutyryl-[acp] + NADP(+) | cytoplasm | 1.1.1.100 | cluster_14776 and cluster_14925 and cluster_11451 and cluster_5502 and cluster_1736 and cluster_2323 | -
Acetyl coenzyme A-acyl-carrier-protein transacylase | trans-but-2-enoyl-[acp] + NADPH <-> butyryl-[acp] + NADP(+) | cytoplasm | 1.3.1.9 | cluster_243 or cluster_255 | -
Acetyl coenzyme A-acyl-carrier-protein transacylase | trans-hex-2-enoyl-[acp] + NADPH <-> hexanoyl-[acp] + NADP(+) | cytoplasm | 1.3.1.9 | cluster_243 or cluster_255 | -
3-oxoacyl-[acyl-carrier-protein] reductase | 3-oxooctanoyl-[acp] + NADPH <-> 3-hydroxyoctanoyl-[acp] + NADP(+) | cytoplasm | 1.1.1.100 | cluster_14776 and cluster_14925 and cluster_11451 and cluster_5502 and cluster_1736 and cluster_2323 | -
Acetyl coenzyme A-acyl-carrier-protein transacylase | trans-oct-2-enoyl-[acp] + NADPH <-> octanoyl-[acp] + NADP(+) | cytoplasm | 1.3.1.9 | cluster_243 or cluster_255 | -
3-oxoacyl-[acyl-carrier-protein] reductase | 3-oxodecanoyl-[acp] + NADPH <-> 3-hydroxydecanoyl-[acp] + NADP(+) | cytoplasm | 1.1.1.-, 1.1.1.100, 2.3.1.85, 2.3.1.86 | cluster_14776 and cluster_14925 and cluster_11451 and cluster_5502 and cluster_1736 and cluster_2323 | -
Acetyl coenzyme A-acyl-carrier-protein transacylase | trans-dec-2-enoyl-[acp] + NADPH <-> decanoyl-[acp] + NADP(+) | cytoplasm | 1.3.1.9 | cluster_243 or cluster_255 | -
3-oxoacyl-[acyl-carrier-protein] reductase | 3-oxolauroyl-[acp] + NADPH <-> 3-hydroxylauroyl-[acp] + NADP(+) | cytoplasm | 1.1.1.100 | cluster_14776 and cluster_14925 and cluster_11451 and cluster_5502 and cluster_1736 and cluster_2323 | -
Acetyl coenzyme A-acyl-carrier-protein transacylase | trans-dodec-2-enoyl-[acp] + NADPH <-> lauroyl-[acp] + NADP(+) | cytoplasm | 1.3.1.9 | cluster_243 or cluster_255 | -
3-oxoacyl-[acyl-carrier-protein] reductase | 3-oxomyristoyl-[acp] + NADPH <-> 3-hydroxymyristoyl-[acp] + NADP(+) | cytoplasm | 1.1.1.100 | cluster_14776 and cluster_14925 and cluster_11451 and cluster_5502 and cluster_1736 and cluster_2323 | -
Acetyl coenzyme A-acyl-carrier-protein transacylase | trans-tetradec-2-enoyl-[acp] + NADPH <-> myristoyl-[acp] + NADP(+) | cytoplasm | 1.3.1.9 | cluster_243 or cluster_255 | -
3-oxoacyl-[acyl-carrier-protein] reductase | 3-oxopalmitoyl-[acp] + NADPH <-> 3-hydroxypalmitoyl-[acp] + NADP(+) | cytoplasm | 1.1.1.100 | cluster_14776 and cluster_14925 and cluster_11451 and cluster_5502 and cluster_1736 and cluster_2323 | -
Acetyl coenzyme A-acyl-carrier-protein transacylase | trans-hexadec-2-enoyl-[acp] + NADPH <-> palmitoyl-[acp] + NADP(+) | cytoplasm | 1.3.1.9 | cluster_243 or cluster_255 | -
3-oxoacyl-[acyl-carrier-protein] reductase | 3-oxostearoyl-[acp] + NADPH <-> 3-hydroxystearoyl-[acp] + NADP(+) | cytoplasm | 1.1.1.100 | cluster_14776 and cluster_14925 and cluster_11451 and cluster_5502 and cluster_1736 and cluster_2323 | -
Acetyl coenzyme A-acyl-carrier-protein transacylase | trans-octadec-2-enoyl-[acp] + NADPH <-> stearoyl-[acp] + NADP(+) | cytoplasm | 1.3.1.9 | cluster_243 or cluster_255 | -
Stearoyl-CoA 9-desaturase | stearoyl-[acp] + NADH + oxygen -> oleoyl-[acp] + 2 H2O + NAD(+) | cytoplasm | 1.14.19.1 | cluster_306 or cluster_4089 or cluster_7459 | -
Oleate delta-12 desaturase | oleoyl-[acp] + NADH + oxygen -> octadecatrienoyl-[acp] + 2 H2O + NAD(+) | cytoplasm | 1.14.19.3 | cluster_4388 or cluster_9010 | -
Acetyl coenzyme A-acyl-carrier-protein transacylase | octadecatrienoyl-[acp] + H2O -> linoleate + acyl-carrier protein | cytoplasm | 3.1.2.14 | cluster_243 or cluster_255 | -
Acetyl coenzyme A-acyl-carrier-protein transacylase | octadecatrienoyl-[acp] + H2O -> octadecatrienoic acid + acyl-carrier protein | cytoplasm | 3.1.2.14 | cluster_243 or cluster_255 | -
Acetyl coenzyme A-acyl-carrier-protein transacylase | oleoyl-[acp] + H2O -> oleic acid + acyl-carrier protein | cytoplasm | 3.1.2.14 | cluster_243 or cluster_255 | -
Acetyl coenzyme A-acyl-carrier-protein transacylase | stearoyl-[acp] + H2O -> stearate + acyl-carrier protein | cytoplasm | 3.1.2.14 | cluster_243 or cluster_255 | -
Acetyl coenzyme A-acyl-carrier-protein transacylase | 3-hydroxystearoyl-[acp] <-> trans-octadec-2-enoyl-[acp] + H2O | cytoplasm | 4.2.1.61 | cluster_243 or cluster_255 | -
3-oxoacyl-[acyl-carrier-protein] synthase I | palmitoyl-[acp] + malonyl-[acp] -> 3-oxostearoyl-[acp] + CO2 + acyl-carrier protein | cytoplasm | 2.3.1.179, 2.3.1.41 | cluster_3521 | -
Stearoyl-CoA 9-desaturase | palmitoyl-[acp] + NADH + oxygen -> hexadecenoyl-[acp] + 2 H2O + NAD(+) | cytoplasm | 1.14.19.1 | cluster_306 or cluster_4089 or cluster_7459 | -
Oleate delta-12 desaturase | hexadecenoyl-[acp] + NADH + oxygen -> hexadecadienoyl-[acp] + 2 H2O + NAD(+) | cytoplasm | 1.14.19.3 | cluster_4388 or cluster_9010 | -
Acetyl coenzyme A-acyl-carrier-protein transacylase | hexadecadienoyl-[acp] + H2O -> hexadecadienoate + acyl-carrier protein | cytoplasm | 3.1.2.14 | cluster_243 or cluster_255 | -
Acetyl coenzyme A-acyl-carrier-protein transacylase | hexadecenoyl-[acp] + H2O -> hexadecenoate + acyl-carrier protein | cytoplasm | 3.1.2.14 | cluster_243 or cluster_255 | -
Acetyl coenzyme A-acyl-carrier-protein transacylase | palmitoyl-[acp] + H2O -> palmitate + acyl-carrier protein | cytoplasm | 3.1.2.14 | cluster_243 or cluster_255 | -
Acetyl coenzyme A-acyl-carrier-protein transacylase | 3-hydroxypalmitoyl-[acp] <-> trans-hexadec-2-enoyl-[acp] + H2O | cytoplasm | 2.3.1.-, 2.3.1.85, 2.3.1.86, 4.2.1.59, 4.2.1.61 | cluster_243 or cluster_255 | -
3-oxoacyl-[acyl-carrier-protein] synthase I | myristoyl-[acp] + malonyl-[acp] -> 3-oxopalmitoyl-[acp] + CO2 + acyl-carrier protein | cytoplasm | 2.3.1.41 | cluster_3521 | -
Acetyl coenzyme A-acyl-carrier-protein transacylase | myristoyl-[acp] + H2O -> myristate + acyl-carrier protein | cytoplasm | 3.1.2.14 | cluster_243 or cluster_255 | -
Acetyl coenzyme A-acyl-carrier-protein transacylase | 3-hydroxymyristoyl-[acp] <-> trans-tetradec-2-enoyl-[acp] + H2O | cytoplasm | 2.3.1.-, 2.3.1.85, 2.3.1.86, 4.2.1.59, 4.2.1.61 | cluster_243 or cluster_255 | -
3-oxoacyl-[acyl-carrier-protein] synthase I | lauroyl-[acp] + malonyl-[acp] -> 3-oxomyristoyl-[acp] + CO2 + acyl-carrier protein | cytoplasm | 2.3.1.41 | cluster_3521 | -
Acetyl coenzyme A-acyl-carrier-protein transacylase | lauroyl-[acp] + H2O -> laurate + acyl-carrier protein | cytoplasm | 3.1.2.14 | cluster_243 or cluster_255 | -
Acetyl coenzyme A-acyl-carrier-protein transacylase | 3-hydroxylauroyl-[acp] <-> trans-dodec-2-enoyl-[acp] + H2O | cytoplasm | 2.3.1.-, 2.3.1.85, 2.3.1.86, 4.2.1.59, 4.2.1.61 | cluster_243 or cluster_255 | -
3-oxoacyl-[acyl-carrier-protein] synthase I | decanoyl-[acp] + malonyl-[acp] -> 3-oxolauroyl-[acp] + CO2 + acyl-carrier protein | cytoplasm | 2.3.1.41 | cluster_3521 | -
Acetyl coenzyme A-acyl-carrier-protein transacylase | decanoyl-[acp] + H2O -> decanoate + acyl-carrier protein | cytoplasm | 3.1.2.14 | cluster_243 or cluster_255 | -
Acetyl coenzyme A-acyl-carrier-protein transacylase | 3-hydroxydecanoyl-[acp] <-> trans-dec-2-enoyl-[acp] + H2O | cytoplasm | 2.3.1.-, 2.3.1.85, 2.3.1.86, 4.2.1.59, 4.2.1.60 | cluster_243 or cluster_255 | -
3-oxoacyl-[acyl-carrier-protein] synthase I | octanoyl-[acp] + malonyl-[acp] -> 3-oxodecanoyl-[acp] + CO2 + acyl-carrier protein | cytoplasm | 2.3.1.41 | cluster_3521 | -
Acetyl coenzyme A-acyl-carrier-protein transacylase | octanoyl-[acp] + H2O -> octanoate + acyl-carrier protein | cytoplasm | 3.1.2.14 | cluster_243 or cluster_255 | -
Acetyl coenzyme A-acyl-carrier-protein transacylase | 3-hydroxyoctanoyl-[acp] <-> trans-oct-2-enoyl-[acp] + H2O | cytoplasm | 2.3.1.-, 2.3.1.85, 2.3.1.86, 4.2.1.58, 4.2.1.59 | cluster_243 or cluster_255 | -
3-oxoacyl-[acyl-carrier-protein] synthase I | hexanoyl-[acp] + malonyl-[acp] -> 3-oxooctanoyl-[acp] + CO2 + acyl-carrier protein | cytoplasm | 2.3.1.41 | cluster_3521 | -
Acetyl coenzyme A-acyl-carrier-protein transacylase | hexanoyl-[acp] + H2O -> hexanoate + acyl-carrier protein | cytoplasm | 3.1.2.14 | cluster_243 or cluster_255 | -
Acetyl coenzyme A-acyl-carrier-protein transacylase | butyryl-[acp] + H2O -> butyrate + acyl-carrier protein | cytoplasm | 3.1.2.14 | cluster_243 or cluster_255 | -
Acetyl coenzyme A-acyl-carrier-protein transacylase | 3-hydroxybutyryl-[acp] <-> trans-but-2-enoyl-[acp] + H2O | cytoplasm | 2.3.1.-, 2.3.1.85, 2.3.1.86, 4.2.1.58, 4.2.1.59 | cluster_243 or cluster_255 | -
Acetyl coenzyme A-acyl-carrier-protein transacylase | 3-hydroxyhexanoyl-[acp] <-> trans-hex-2-enoyl-[acp] + H2O | cytoplasm | 2.3.1.-, 2.3.1.85, 2.3.1.86, 4.2.1.58, 4.2.1.59 | cluster_243 or cluster_255 | -
Acetyl-CoA carboxylase | acetyl-CoA + carboxybiotin-carboxyl-carrier protein <-> holo-[carboxylase] + malonyl-CoA | cytoplasm | 6.4.1.2 | cluster_190 | -
Biotin carboxylase | ATP + holo-[carboxylase] + CO2 -> ADP + carboxybiotin-carboxyl-carrier protein + phosphate | cytoplasm | 6.3.4.14 | cluster_190 | -

Subsystem: Fatty acid biosynthesis